Citric Acid Cycle in Granulicella rosea DSM 18704
Subsystem of EMBL GEMs Granulicella rosea DSM 18704, a genome-scale metabolic model of Granulicella rosea DSM 18704. It holds 9 reactions and 10 genes.
The model file names no subsystems; reactions are grouped by the subsystem or pathway that their identifiers have in BiGG, VMH, KEGG or MetaCyc, so a group may be only a fragment of its pathway.

1. Oxoglutarate dehydrogenase (dihydrolipoamide S-succinyltransferase), EC 2.3.1.61
   Coenzyme A + S Succinyldihydrolipoamide => Succinyl-CoA + Dihydrolipoamide  (cytosol)
   Genes: WP_089406835.1

2. Succinyl-CoA synthetase (ADP-forming), EC 6.2.1.5
   ATP + Coenzyme A + Succinate <=> ADP + Phosphate + Succinyl-CoA  (cytosol)
   Genes: WP_089409516.1 and WP_089409517.1

3. Fumarase, EC 4.2.1.2
   Fumarate + H2O <=> L-Malate  (cytosol)
   Genes: WP_089406429.1

4. Malate dehydrogenase, EC 1.1.1.37
   L-Malate + Nicotinamide adenine dinucleotide <=> H+ + Nicotinamide adenine dinucleotide - reduced + Oxaloacetate  (cytosol)
   Genes: WP_089408348.1

5. Citrate synthase, EC 2.3.3.3
   Acetyl-CoA + H2O + Oxaloacetate => Citrate + Coenzyme A + H+  (cytosol)
   Genes: WP_089410233.1

6. Aconitase, EC 4.2.1.3
   Citrate <=> Isocitrate  (cytosol)
   Genes: WP_089406694.1

7. Aconitase (half-reaction B, Isocitrate hydro-lyase), EC 4.2.1.3
   Cis-Aconitate + H2O <=> Isocitrate  (cytosol)
   Genes: WP_089406694.1

8. Aconitase (half-reaction A, Citrate hydro-lyase), EC 4.2.1.3
   Citrate <=> Cis-Aconitate + H2O  (cytosol)
   Genes: WP_089406694.1

9. Succinate dehydrogenase, EC 1.3.5.1
   Flavin adenine dinucleotide reduced + Fumarate => Flavin adenine dinucleotide oxidized + Succinate  (cytosol)
   Genes: WP_089408357.1 and WP_089408358.1 and WP_089408359.1

Genes: WP_089406694.1, WP_089406835.1, WP_089410233.1, WP_089406429.1, WP_089408348.1, WP_089408357.1, WP_089408358.1, WP_089408359.1, WP_089409516.1, WP_089409517.1